Predicted complex AMBRA1-ARIH2-ASB3-ASB9 and others
Organism: Homo sapiens
Complex Portal accession: CPX-18741

Components:
- SOCS7 (Suppressor of cytokine signaling 7, UniProt O14512)
- SOCS3 (Suppressor of cytokine signaling 3, UniProt O14543)
- SOCS6 (Suppressor of cytokine signaling 6, UniProt O14544)
- SOCS5 (Suppressor of cytokine signaling 5, UniProt O75159)
- ARIH2 (E3 ubiquitin-protein ligase ARIH2, UniProt O95376)
- RAB40AL (Ras-related protein Rab-40A-like, UniProt P0C0E4)
- RAB40B (Ras-related protein Rab-40B, UniProt Q12829)
- ELOC (Elongin-C, UniProt Q15369)
- ELOB (Elongin-B, UniProt Q15370)
- NEDD8 (Ubiquitin-like protein NEDD8, UniProt Q15843)
- SOCS4 (Suppressor of cytokine signaling 4, UniProt Q8WXH5)
- RAB40A (Ras-related protein Rab-40A, UniProt Q8WXH6)
- CUL5 (Cullin-5, UniProt Q93034)
- ASB9 (Ankyrin repeat and SOCS box protein 9, UniProt Q96DX5)
- PCMTD1 (Protein-L-isoaspartate O-methyltransferase domain-containing protein 1, UniProt Q96MG8)
- RAB40C (Ras-related protein Rab-40C, UniProt Q96S21)
- SPSB2 (SPRY domain-containing SOCS box protein 2, UniProt Q99619)
- ISCA1 (Iron-sulfur cluster assembly 1 homolog, mitochondrial, UniProt Q9BUE6)
- AMBRA1 (Activating molecule in BECN1-regulated autophagy protein 1, UniProt Q9C0C7)
- TULP4 (Tubby-related protein 4, UniProt Q9NRJ4)
- CISH (Cytokine-inducible SH2-containing protein, UniProt Q9NSE2)
- PCMTD2 (Protein-L-isoaspartate O-methyltransferase domain-containing protein 2, UniProt Q9NV79)
- WSB2 (WD repeat and SOCS box-containing protein 2, UniProt Q9NYS7)
- RNF7 (RING-box protein 2, UniProt Q9UBF6)
- ASB3 (Ankyrin repeat and SOCS box protein 3, UniProt Q9Y575)
- WSB1 (WD repeat and SOCS box-containing protein 1, UniProt Q9Y6I7)

hu.MAP: huMAP3_05894.1
Evidence: machine learning method evidence used in automatic assertion (ECO:0008004)